Pathway: Carbon fixation in photosynthetic organisms - Neobacillus novalis
KEGG pathway nnv00710
Organism: Neobacillus novalis (Prokaryotes > Bacteria > Bacilli > Neobacillus)
The steps and any description are KEGG's general ones. This genome's genes are matched to them by orthology.
Class: Metabolism > Energy metabolism

CAM (Crassulacean acid metabolism), dark (module M00168, complete in this genome):
Step 1: Phosphoenolpyruvate + CO2 => Oxaloacetate. Orthophosphate + Oxaloacetate <=> H2O + Phosphoenolpyruvate + CO2 (R00345, EC 4.1.1.31). Catalysed by phosphoenolpyruvate carboxylase: ppc (QNH39_08430).
Step 2: Oxaloacetate => (S)-Malate. (S)-Malate + NAD+ <=> Oxaloacetate + NADH + H+ (R00342, EC 1.1.1.37). Catalysed by malate dehydrogenase: mdh (QNH39_20270).

Reductive pentose phosphate cycle (Calvin cycle) (module M00165, partly present):
Step 1: CO2 + D-Ribulose 1,5-bisphosphate => 3-Phospho-D-glycerate. Reaction R00024. No gene is listed for this step.
Step 2: 3-Phospho-D-glycerate => 3-Phospho-D-glyceroyl phosphate. ATP + 3-Phospho-D-glycerate <=> ADP + 3-Phospho-D-glyceroyl phosphate (R01512, EC 2.7.2.3). Catalysed by phosphoglycerate kinase: QNH39_22445.
Step 3: 3-Phospho-D-glyceroyl phosphate => D-Glyceraldehyde 3-phosphate. D-Glyceraldehyde 3-phosphate + Orthophosphate + NAD+ <=> 3-Phospho-D-glyceroyl phosphate + NADH + H+ (R01061, EC 1.2.1.12, 1.2.1.59). Catalysed by glyceraldehyde 3-phosphate dehydrogenase (phosphorylating): gap (QNH39_22450); glyceraldehyde-3-phosphate dehydrogenase (NAD(P)+) (phosphorylating): QNH39_20230. Alternatively: D-Glyceraldehyde 3-phosphate + Orthophosphate + NADP+ <=> 3-Phospho-D-glyceroyl phosphate + NADPH + H+ (R01063, EC 1.2.1.59). Catalysed by glyceraldehyde-3-phosphate dehydrogenase (NAD(P)+) (phosphorylating): QNH39_20230.
Step 4: D-Glyceraldehyde 3-phosphate <=> Glycerone phosphate (R01015, EC 5.3.1.1). Catalysed by triosephosphate isomerase (TIM): tpiA (QNH39_13895), tpiA (QNH39_22440).
Step 5: D-Glyceraldehyde 3-phosphate + Glycerone phosphate => D-Fructose 1,6-bisphosphate. D-Fructose 1,6-bisphosphate <=> Glycerone phosphate + D-Glyceraldehyde 3-phosphate (R01068, EC 4.1.2.13). Catalysed by fructose-bisphosphate aldolase, class I: QNH39_27710; fructose-bisphosphate aldolase, class II: QNH39_27110.
Step 6: D-Fructose 1,6-bisphosphate => D-Fructose 6-phosphate. D-Fructose 1,6-bisphosphate + H2O <=> D-Fructose 6-phosphate + Orthophosphate (R00762, EC 3.1.3.11). Catalysed by fructose-1,6-bisphosphatase II: glpX (QNH39_27095); fructose-1,6-bisphosphatase III: QNH39_04215.
Step 7: D-Fructose 6-phosphate + D-Glyceraldehyde 3-phosphate <=> D-Erythrose 4-phosphate + D-Xylulose 5-phosphate (R01067, EC 2.2.1.1). Catalysed by transketolase: tkt (QNH39_10230), tkt (QNH39_01310).
Step 8: D-Erythrose 4-phosphate + Glycerone phosphate => Sedoheptulose 1,7-bisphosphate. Sedoheptulose 1,7-bisphosphate <=> Glycerone phosphate + D-Erythrose 4-phosphate (R01829, EC 4.1.2.13). Catalysed by fructose-bisphosphate aldolase, class I: QNH39_27710; fructose-bisphosphate aldolase, class II: QNH39_27110.
Step 9: From the product of step 7: D-Erythrose 4-phosphate + D-Fructose 6-phosphate => Sedoheptulose 7-phosphate + D-Glyceraldehyde 3-phosphate. Sedoheptulose 7-phosphate + D-Glyceraldehyde 3-phosphate <=> D-Erythrose 4-phosphate + D-Fructose 6-phosphate (R08575, EC 2.2.1.2). Catalysed by transaldolase: fsa (QNH39_27105), fsa (QNH39_01320).
Step 10: From the product of step 8: Sedoheptulose 1,7-bisphosphate => Sedoheptulose 7-phosphate. Reaction R01845. No gene is listed for this step.
Step 11: Sedoheptulose 7-phosphate + D-Glyceraldehyde 3-phosphate <=> D-Ribose 5-phosphate + D-Xylulose 5-phosphate (R01641, EC 2.2.1.1). Catalysed by transketolase: tkt.
Step 12: D-Ribose 5-phosphate <=> D-Ribulose 5-phosphate (R01056, EC 5.3.1.6). Catalysed by ribose 5-phosphate isomerase A: rpiA (QNH39_01290); ribose 5-phosphate isomerase B: QNH39_13890, rpiB (QNH39_27020).
Step 13: From the product of step 11: D-Xylulose 5-phosphate => D-Ribulose 5-phosphate. D-Ribulose 5-phosphate <=> D-Xylulose 5-phosphate (R01529, EC 5.1.3.1). Catalysed by ribulose-phosphate 3-epimerase: rpe (QNH39_09445).
Step 14: D-Ribulose 5-phosphate => D-Ribulose 1,5-bisphosphate. Reaction R01523. No gene is listed for this step.

Further reactions:
* Pyruvate => Phosphoenolpyruvate. ATP + Pyruvate + Orthophosphate <=> AMP + Phosphoenolpyruvate + Diphosphate (R00206, EC 2.7.9.1). Catalysed by pyruvate, orthophosphate dikinase: ppdK (QNH39_15880).
* Oxaloacetate => Phosphoenolpyruvate. ATP + Oxaloacetate <=> ADP + Phosphoenolpyruvate + CO2 (R00341, EC 4.1.1.49). Catalysed by phosphoenolpyruvate carboxykinase (ATP): pckA (QNH39_20795).

Modules complete in this genome:
* CAM (Crassulacean acid metabolism), dark (M00168)
